Pathway: ABC transporters - Mucilaginibacter cryoferens
KEGG pathway muf02010
Organism: Mucilaginibacter cryoferens (Prokaryotes > Bacteria > Bacteroidota > Mucilaginibacter)
Genes are placed on KEGG's reference pathway by orthology. The organism may not use every step.
Only part of this genome's gene assignments is listed here.
Class: Environmental Information Processing > Membrane transport

The ATP-binding cassette (ABC) transporters form one of the largest known protein families, and are widespread in bacteria, archaea, and eukaryotes. They couple ATP hydrolysis to active transport of a wide variety of substrates such as ions, sugars, lipids, sterols, peptides, proteins, and drugs. The structure of a prokaryotic ABC transporter usually consists of three components; typically two integral membrane proteins each having six transmembrane segments, two peripheral proteins that bind and hydrolyze ATP, and a periplasmic (or lipoprotein) substrate-binding protein. Many of the genes for the three components form operons as in fact observed in many bacterial and archaeal genomes. On the other hand, in a typical eukaryotic ABC transporter, the membrane spanning protein and the ATP-binding protein are fused, forming a multi-domain protein with the membrane-spanning domain (MSD) and the nucleotide-binding domain (NBD).

Interactions and regulation (reference wiring, genes placed by orthology)
  Key: -> activation, -| inhibition, => induced expression, =| repressed expression, --- binding, -+- dissociation, ..> indirect effect, -/- lost interaction, ... state change.
  Lipopolysaccharide is linked to lptB (relation type not given)

Genes
  lptB (HDF20_04050): lipopolysaccharide export system ATP-binding protein [K06861; EC 7.5.2.5]
